# O-Antigen nucleotide sugar biosynthesis - Vreelandella titanicae
KEGG pathway htt00541
Organism: Vreelandella titanicae (Prokaryotes > Bacteria > other Gammaproteobacteria > Vreelandella)
Derived from the reference map by orthology, which does not show that the pathway is active here.
Only part of this genome's gene assignments is listed here.
Class: Metabolism > Glycan biosynthesis and metabolism

[ADP-LDmanHep biosynthesis, sedoheptulose-7P => ADP-LDmanHep (module M00064, complete in this genome)]
Step 1: Sedoheptulose 7-phosphate <=> D-glycero-beta-D-manno-Heptose 7-phosphate (R05645, EC 5.3.1.28). Catalysed by D-sedoheptulose 7-phosphate isomerase: HZS52_19210.
Step 2: D-glycero-beta-D-manno-Heptose 7-phosphate => D-glycero-beta-D-manno-Heptose 1,7-bisphosphate. ATP + D-glycero-beta-D-manno-Heptose 7-phosphate <=> ADP + D-glycero-beta-D-manno-Heptose 1,7-bisphosphate (R05646, EC 2.7.1.167). Catalysed by D-beta-D-heptose 7-phosphate kinase / D-beta-D-heptose 1-phosphate adenosyltransferase: hldE (HZS52_04280).
Step 3: D-glycero-beta-D-manno-Heptose 1,7-bisphosphate => D-glycero-beta-D-manno-Heptose 1-phosphate. D-glycero-beta-D-manno-Heptose 1,7-bisphosphate + H2O <=> D-glycero-beta-D-manno-Heptose 1-phosphate + Orthophosphate (R05647, EC 3.1.3.82). Catalysed by D-glycero-D-manno-heptose 1,7-bisphosphate phosphatase: gmhB (HZS52_04350).
Step 4: D-glycero-beta-D-manno-Heptose 1-phosphate => ADP-D-glycero-beta-D-manno-heptose. ATP + D-glycero-beta-D-manno-Heptose 1-phosphate <=> Diphosphate + ADP-D-glycero-beta-D-manno-heptose (R05644, EC 2.7.7.70). Catalysed by D-beta-D-heptose 7-phosphate kinase / D-beta-D-heptose 1-phosphate adenosyltransferase: hldE.
Step 5: ADP-D-glycero-beta-D-manno-heptose <=> ADP-L-glycero-beta-D-manno-heptose (R05176, EC 5.1.3.20). Catalysed by ADP-L-glycero-D-manno-heptose 6-epimerase: rfaD (HZS52_04335).

[UDP-ManNAc3NAcA biosynthesis, UDP-GlcNAc => UDP-ManNAc3NAcA (module M01035, complete in this genome)]
Step 1: UDP-N-acetyl-alpha-D-glucosamine => UDP-N-acetyl-2-amino-2-deoxy-D-glucuronate. UDP-N-acetyl-alpha-D-glucosamine + 2 NAD+ + H2O <=> UDP-N-acetyl-2-amino-2-deoxy-D-glucuronate + 2 NADH + 2 H+ (R00421, EC 1.1.1.136). Catalysed by UDP-N-acetyl-D-glucosamine/UDP-N-acetyl-D-galactosamine dehydrogenase: tviB (HZS52_20510).
Step 2: UDP-N-acetyl-2-amino-2-deoxy-D-glucuronate => UDP-2-acetamido-2-deoxy-alpha-D-ribo-hex-3-uluronate. UDP-N-acetyl-2-amino-2-deoxy-D-glucuronate + NAD+ <=> UDP-2-acetamido-2-deoxy-alpha-D-ribo-hex-3-uluronate + NADH + H+ (R10140, EC 1.1.1.335). Catalysed by UDP-N-acetyl-2-amino-2-deoxyglucuronate dehydrogenase: HZS52_20505.
Step 3: UDP-2-acetamido-2-deoxy-alpha-D-ribo-hex-3-uluronate => UDP-2-acetamido-3-amino-2,3-dideoxy-alpha-D-glucuronate. UDP-2-acetamido-2-deoxy-alpha-D-ribo-hex-3-uluronate + L-Glutamate <=> UDP-2-acetamido-3-amino-2,3-dideoxy-alpha-D-glucuronate + 2-Oxoglutarate (R10141, EC 2.6.1.98). Catalysed by UDP-2-acetamido-2-deoxy-ribo-hexuluronate aminotransferase: HZS52_20495.
Step 4: UDP-2-acetamido-3-amino-2,3-dideoxy-alpha-D-glucuronate => UDP-2,3-diacetamido-2,3-dideoxy-alpha-D-glucuronate. Acetyl-CoA + UDP-2-acetamido-3-amino-2,3-dideoxy-alpha-D-glucuronate <=> CoA + UDP-2,3-diacetamido-2,3-dideoxy-alpha-D-glucuronate (R10100, EC 2.3.1.201). Catalysed by UDP-2-acetamido-3-amino-2,3-dideoxy-glucuronate N-acetyltransferase: HZS52_20500.
Step 5: UDP-2,3-diacetamido-2,3-dideoxy-alpha-D-glucuronate <=> UDP-2,3-diacetamido-2,3-dideoxy-alpha-D-mannuronate (R09600, EC 5.1.3.23). Catalysed by UDP-GlcNAc3NAcA epimerase: wecB (HZS52_20515).

[CMP-KDO biosynthesis, ribulose-5P => CMP-KDO (module M00063, complete in this genome)]
Step 1: D-Ribulose 5-phosphate <=> D-Arabinose 5-phosphate. D-Arabinose 5-phosphate <=> D-Ribulose 5-phosphate (R01530, EC 5.3.1.13). Catalysed by arabinose-5-phosphate isomerase: HZS52_19320.
Step 2: D-Arabinose 5-phosphate => 3-Deoxy-D-manno-octulosonate 8-phosphate. 3-Deoxy-D-manno-octulosonate 8-phosphate + Orthophosphate <=> Phosphoenolpyruvate + D-Arabinose 5-phosphate + H2O (R03254, EC 2.5.1.55). Catalysed by 2-dehydro-3-deoxyphosphooctonate aldolase (KDO 8-P synthase): kdsA (HZS52_00360).
Step 3: 3-Deoxy-D-manno-octulosonate 8-phosphate => 3-Deoxy-D-manno-octulosonate. 3-Deoxy-D-manno-octulosonate 8-phosphate + H2O <=> 3-Deoxy-D-manno-octulosonate + Orthophosphate (R03350, EC 3.1.3.45). Catalysed by 3-deoxy-D-manno-octulosonate 8-phosphate phosphatase (KDO 8-P phosphatase): HZS52_19325.
Step 4: 3-Deoxy-D-manno-octulosonate => CMP-3-deoxy-D-manno-octulosonate. CTP + 3-Deoxy-D-manno-octulosonate <=> Diphosphate + CMP-3-deoxy-D-manno-octulosonate (R03351, EC 2.7.7.38). Catalysed by 3-deoxy-manno-octulosonate cytidylyltransferase (CMP-KDO synthetase): kdsB (HZS52_19040).

[dTDP-L-Rha biosynthesis, Glc-1P => dTDP-L-Rha (module M00793, complete in this genome)]
Step 1: D-Glucose 1-phosphate => dTDP-glucose. dTTP + D-Glucose 1-phosphate <=> Diphosphate + dTDP-glucose (R02328, EC 2.7.7.24). Catalysed by glucose-1-phosphate thymidylyltransferase: rfbA (HZS52_20540).
Step 2: dTDP-glucose => dTDP-4-oxo-6-deoxy-D-glucose. dTDP-glucose <=> dTDP-4-oxo-6-deoxy-D-glucose + H2O (R06513, EC 4.2.1.46). Catalysed by dTDP-glucose 4,6-dehydratase: HZS52_20555.
Step 3: dTDP-4-oxo-6-deoxy-D-glucose <=> dTDP-4-dehydro-beta-L-rhamnose (R06514, EC 5.1.3.13). Catalysed by dTDP-4-dehydrorhamnose 3,5-epimerase: rfbC (HZS52_20535), rfbC (HZS52_21910).
Step 4: dTDP-4-dehydro-beta-L-rhamnose => dTDP-L-rhamnose. dTDP-L-rhamnose + NADP+ <=> dTDP-4-dehydro-beta-L-rhamnose + NADPH + H+ (R02777, EC 1.1.1.133). Catalysed by dTDP-4-dehydrorhamnose reductase: HZS52_03660, rfbD (HZS52_20545).

[CMP-Pse5Ac7Ac biosynthesis, UDP-GlcNAc => CMP-Pse5Ac7Ac (module M01007, partly present)]
Step 1: UDP-N-acetyl-alpha-D-glucosamine => UDP-2-acetamido-2,6-dideoxy-beta-L-arabino-hexos-4-ulose. UDP-N-acetyl-alpha-D-glucosamine <=> UDP-2-acetamido-2,6-dideoxy-beta-L-arabino-hexos-4-ulose + H2O (R09697, EC 4.2.1.115). Catalysed by UDP-N-acetylglucosamine 4,6-dehydratase: pseB (HZS52_09335).
Step 2: UDP-2-acetamido-2,6-dideoxy-beta-L-arabino-hexos-4-ulose => UDP-4-amino-4,6-dideoxy-N-acetyl-beta-L-altrosamine. Reaction R09825.
Step 3: UDP-4-amino-4,6-dideoxy-N-acetyl-beta-L-altrosamine => UDP-2,4-bis(acetamido)-2,4,6-trideoxy-beta-L-altropyranose. Reaction R09842.
Step 4: UDP-2,4-bis(acetamido)-2,4,6-trideoxy-beta-L-altropyranose => 2,4-Bis(acetamido)-2,4,6-trideoxy-beta-L-altropyranose. UDP-2,4-bis(acetamido)-2,4,6-trideoxy-beta-L-altropyranose + H2O <=> 2,4-Bis(acetamido)-2,4,6-trideoxy-beta-L-altropyranose + UDP (R09834, EC 3.6.1.57). Catalysed by UDP-2,4-diacetamido-2,4,6-trideoxy-beta-L-altropyranose hydrolase: pseG (HZS52_09360).
Step 5: 2,4-Bis(acetamido)-2,4,6-trideoxy-beta-L-altropyranose => Pseudaminic acid. Reaction R09841.
Step 6: Pseudaminic acid => CMP-pseudaminic acid. Pseudaminic acid + CTP <=> CMP-pseudaminic acid + Diphosphate (R09843, EC 2.7.7.81). Catalysed by pseudaminic acid cytidylyltransferase: pseF (HZS52_09350).

[GDP-DDmanHep biosynthesis, sedoheptulose-7P => GDP-DDmanHep (module M01028, partly present)]
Step 1: Sedoheptulose 7-phosphate <=> D-glycero-alpha-D-manno-Heptose 7-phosphate (R09769, EC 5.3.1.28). Catalysed by D-sedoheptulose 7-phosphate isomerase: HZS52_19210.
Step 2: D-glycero-alpha-D-manno-Heptose 7-phosphate => D-glycero-alpha-D-manno-Heptose 1,7-bisphosphate. Reaction R09770.
Step 3: D-glycero-alpha-D-manno-Heptose 1,7-bisphosphate => D-glycero-alpha-D-manno-Heptose 1-phosphate. D-glycero-alpha-D-manno-Heptose 1,7-bisphosphate + H2O <=> D-glycero-alpha-D-manno-Heptose 1-phosphate + Orthophosphate (R09771, EC 3.1.3.83). Catalysed by D-glycero-D-manno-heptose 1,7-bisphosphate phosphatase: gmhB.
Step 4: D-glycero-alpha-D-manno-Heptose 1-phosphate => GDP-D-glycero-alpha-D-manno-heptose. Reaction R09772.

[Further reactions]
UDP-N-acetyl-alpha-D-glucosamine => UDP-2-acetamido-4-dehydro-2,6-dideoxyglucose. UDP-N-acetyl-alpha-D-glucosamine <=> UDP-2-acetamido-4-dehydro-2,6-dideoxyglucose + H2O (R10266, EC 4.2.1.135). Catalysed by UDP-N-acetylglucosamine 4,6-dehydratase: HZS52_18130.
UDP-glucose => UDP-glucuronate. UDP-glucose + H2O + 2 NAD+ <=> UDP-glucuronate + 2 NADH + 2 H+ (R00286, EC 1.1.1.22). Catalysed by UDPglucose 6-dehydrogenase: HZS52_09310, HZS52_16930, HZS52_18115, HZS52_20395.
D-Glucose 1-phosphate <=> CDP-glucose. CTP + D-Glucose 1-phosphate <=> Diphosphate + CDP-glucose (R00956, EC 2.7.7.33). Catalysed by glucose-1-phosphate cytidylyltransferase: rfbF (HZS52_21920).
CDP-4-dehydro-6-deoxy-D-glucose => CDP-4-dehydro-3,6-dideoxy-D-glucose. CDP-4-dehydro-3,6-dideoxy-D-glucose + NAD+ + H2O <=> CDP-4-dehydro-6-deoxy-D-glucose + NADH + H+ (R03391, EC 1.17.1.1). Catalysed by CDP-4-dehydro-6-deoxyglucose reductase, E3: HZS52_01335.
CDP-4-dehydro-6-deoxy-D-glucose => CDP-4-dehydro-3,6-dideoxy-D-glucose. CDP-4-dehydro-3,6-dideoxy-D-glucose + NADP+ + H2O <=> CDP-4-dehydro-6-deoxy-D-glucose + NADPH + H+ (R03392, EC 1.17.1.1). Catalysed by CDP-4-dehydro-6-deoxyglucose reductase, E3: HZS52_01335.
UDP-N-acetyl-D-galactosamine => UDP-N-acetyl-D-galactosaminuronic acid. UDP-N-acetyl-D-galactosamine + 2 NAD+ + H2O <=> UDP-N-acetyl-D-galactosaminuronic acid + 2 NADH + 2 H+ (R06894, EC 1.1.1.-). Catalysed by UDP-N-acetyl-D-glucosamine/UDP-N-acetyl-D-galactosamine dehydrogenase: tviB.
D-Glucose 1-phosphate <=> UDP-glucose. UTP + D-Glucose 1-phosphate <=> Diphosphate + UDP-glucose (R00289, EC 2.7.7.9). Catalysed by UTP--glucose-1-phosphate uridylyltransferase: galU (HZS52_16935).
N-Acetyl-alpha-D-glucosamine 1-phosphate => UDP-N-acetyl-alpha-D-glucosamine. UTP + N-Acetyl-alpha-D-glucosamine 1-phosphate <=> Diphosphate + UDP-N-acetyl-alpha-D-glucosamine (R00416, EC 2.7.7.23). Catalysed by bifunctional UDP-N-acetylglucosamine pyrophosphorylase / glucosamine-1-phosphate N-acetyltransferase: glmU (HZS52_04580).

[Modules complete in this genome]
CMP-KDO biosynthesis, ribulose-5P => CMP-KDO (M00063)
ADP-LDmanHep biosynthesis, sedoheptulose-7P => ADP-LDmanHep (M00064)
dTDP-L-Rha biosynthesis, Glc-1P => dTDP-L-Rha (M00793)
UDP-ManNAc3NAcA biosynthesis, UDP-GlcNAc => UDP-ManNAc3NAcA (M01035)
